Pathway: Chloroalkane and chloroalkene degradation - Tateyamaria sp. SN3-11
KEGG pathway tate00625
Organism: Tateyamaria sp. SN3-11 (Prokaryotes > Bacteria > Alphaproteobacteria > Tateyamaria)
Projected from a reference pathway through KEGG orthologs, so not all of it need apply to this organism.
Only part of this genome's gene assignments is listed here.
Class: Metabolism > Xenobiotics biodegradation and metabolism

## Reactions
Chloroacetic acid => Glycolate. Chloroacetic acid + H2O <=> Glycolate + Hydrochloric acid (R05287, EC 3.8.1.2). Catalysed by 2-haloacid dehalogenase: ACMHLQ_18145.
trans-3-Chloro-2-propene-1-ol => trans-3-Chloroallyl aldehyde. trans-3-Chloro-2-propene-1-ol + NAD+ <=> trans-3-Chloroallyl aldehyde + NADH + H+ (R05233, EC 1.1.1.1). Catalysed by S-(hydroxymethyl)glutathione dehydrogenase / alcohol dehydrogenase: ACMHLQ_06160.
cis-3-Chloro-2-propene-1-ol => cis-3-Chloroallyl aldehyde. cis-3-Chloro-2-propene-1-ol + NAD+ <=> cis-3-Chloroallyl aldehyde + NADH + H+ (R05234, EC 1.1.1.1). Catalysed by S-(hydroxymethyl)glutathione dehydrogenase / alcohol dehydrogenase: ACMHLQ_06160.
